Organism: Arabidopsis thaliana
Source: MapMan bin assignment (PLAZA 5.0)

Genes assigned to this bin (1):
- AT4G21445 (receptor-interacting protein)

MapMan bin: Photosynthesis > photophosphorylation > chlororespiration > NADH dehydrogenase-like (NDH) complex > assembly and maintenance > assembly factor (CRR9)
Identifier: 1.1.8.1.6.10
Parent bin: Photosynthesis > photophosphorylation > chlororespiration > NADH dehydrogenase-like (NDH) complex > assembly and maintenance
